# Phytohormone action > brassinosteroid > perception and signal transduction > receptor complex > receptor kinase inhibitor (BKI)

Organism: Capsicum annuum
Source: MapMan bin assignment (PLAZA 5.0)

Genes assigned to this bin (2):
- CAN.G1422.9
- CAN.G371.30

Identifier: 11.3.2.1.3
Parent bin: Phytohormone action > brassinosteroid > perception and signal transduction > receptor complex
